gibberellin biosynthesis I (non C-3, non C-13 hydroxylation)

Organism: Cucumis sativus
Source: CucumberCyc enzyme list, placed on PMN pathways by enzyme name (computationally predicted pathway/genome database)

Reactions in order:
1. gibberellin A12 + 2-oxoglutarate + dioxygen => gibberellin A15 (open lactone form) + succinate + CO2 (EC 1.14.11; RXN1F-162)
   enzyme: (gibberellin-12), 2-oxoglutarate:oxygen oxidoreductase, encoded by Cucsa.115530, Cucsa.077290, Cucsa.083940, Cucsa.251180, Cucsa.094210, Cucsa.363000
2. gibberellin A15 (open lactone form) + dioxygen + 2-oxoglutarate => gibberellin A24 + H2O + CO2 + succinate (EC 1.14.11; RXN1F-163)
   enzyme: (gibberellin-15), 2-oxoglutarate:oxygen oxidoreductase, encoded by Cucsa.115530, Cucsa.077290, Cucsa.083940, Cucsa.251180, Cucsa.094210, Cucsa.363000
3. gibberellin A24 + dioxygen + 2-oxoglutarate => H+ + gibberellin A9 + 2 CO2 + succinate (EC 1.14.11; RXN1F-164)
   enzyme: (gibberellin-24), 2-oxoglutarate:oxygen oxidoreductase, encoded by Cucsa.115530, Cucsa.306950, Cucsa.077290, Cucsa.083940, Cucsa.251180, Cucsa.094020, Cucsa.094210, Cucsa.363000, Cucsa.395490
4. gibberellin A9 + 2-oxoglutarate + dioxygen => gibberellin A4 + succinate + CO2 (EC 1.14.11; RXN1F-165)
   no enzyme is linked to this step in the database
5. gibberellin A24 + 2-oxoglutarate + dioxygen => H+ + gibberellin A25 + CO2 + succinate (EC 1.14.11; RXN1F-99)
   no enzyme is linked to this step in the database
   follows step 2
6. gibberellin A25 + 2-oxoglutarate + dioxygen => gibberellin A13 + succinate + CO2 (EC 1.14.11; RXN-6541)
   no enzyme is linked to this step in the database
7. gibberellin A24 + 2-oxoglutarate + dioxygen => gibberellin A36 + succinate + CO2 (EC 1.14.11; RXN-6523)
   no enzyme is linked to this step in the database
   follows step 2

Genes (9): Cucsa.115530, Cucsa.077290, Cucsa.083940, Cucsa.251180, Cucsa.094210, Cucsa.363000, Cucsa.306950, Cucsa.094020, Cucsa.395490

Identifier: PWY-5070
Synonyms: gibberellin biosynthesis I (late C-3 hydroxylation); gibberellin biosynthesis I (late C-13 hydroxylation)
Pathway class: Gibberellin biosynthesis
Linked pathways: gibberellin A12 -> GA12 biosynthesis
Evidence in the reference record: experimental
References: PMID 5638147, 11986764, 15075394

Summary (from the reference record of this pathway):
General Information: At the time of this review, 136 fully characterized gibberellins (starting with GA1 [PMID 5638147]) have been identified in more than a hundred vascular plant species, seven bacteria and seven fungi [PMID 11986764]. Of these gibberellins only a few have biological activity. Many of the GAs identified early in the history of the discovery of these hormones are the ones which possess the highest biological activity. These include GA1, GA3, GA4, GA5, GA6 and GA7. GA1 is the most active GA for stem elongation in Zea mays and Pisum sativum, while GA4 is the most active GA in Cucurbitaceae and in Arabidopsis thaliana. GA3 (gibberellic acid), on the other hand, has been identified in more than 40 plants and is the major GA in the fungus Gibberella fujikuroi. GA3 is used commercially to promote seed germination, stem elongation and fruit growth. In Lolium, GA5 and GA6 have been shown to enhance flowering, whilst GA1 and GA4 enhanced stem elongation [PMID 12475622]. Gibberellins are diterpenes which, in higher plants, are synthesized in the plastids from glyceraldehyde-3-phosphate and pyruvate via the isopentenyl diphosphate (IPP). They all have either 19 or 20 carbon units grouped into either four or five ring systems (see C20 skeleton and C19 skeleton, respectively). The fifth ring is a lactone ring. GAs containing a tetracyclic ent-gibberellane structure (C20 skeleton) are called C20-GAs, whereas GAs containing a pentacyclic 20-nor-ent-gibberellane structure (C19 skeleton) are called C19-GAs. C20-GAs do not usually have biological activity but can be metabolized to active C19-GAs (note that not all C19-GAs are bioactive). Gibberellins are believed to be synthesized in young tissues of the shoot and also the developing seed. It is uncertain whether young root tissues also produce gibberellins. There is also some evidence that leaves may be the source of some biosynthesis. Active gibberellins show many physiological effects, each depending on the type of gibberellin present as well as the species of plant. Some of the physiological processes stimulated by gibberellins are: i) stimulation of stem elongation by stimulating cell division and elongation, ii) stimulation of bolting/flowering in response to long days, iii) interruption of seed dormancy in plants requiring stratification or light to induce germination, iv) stimulation of enzyme production (α-amylases) in germinating cereal grains for mobilization of seed reserves, v) induction of maleness in dioecious flowers (sex expression), vi) parthenocarpic (seedless) fruit development, and vii) delay of senescence in leaves and citrus fruits. Certain commercial chemicals which are used to stunt growth do so in part because they block the synthesis of gibberellins. Some of these chemicals are phosphon D, amo-1618, cycocel, ancymidol and paclobutrazol (more inhibitors of GA biosynthesis can be found in ). During active growth, the plant will maintain giberellin homeostasis by metabolizing most gibberellins by rapid hydroxylation to inactive conjugates. Active gibberellin A3 is degraded much slower which helps to explain the symptoms observed in the disease bakanae caused by the rice pathogen Gibberella fujikuroi. This pathogen produces large amounts of GA3 which it secretes. Inactive conjugates might be stored or translocated via the phloem and xylem before their release (activation) at the proper time and in the proper tissue. This Pathways: GA12, the first true gibberellin is synthesized in plastids (see GA12 biosynthesis). It is then further oxidized in the cytosol to a wide range of gibberellins. Depending on the sequence of hydroxylation at the 3β- and 13-positions, parallel pathways branch from GA12 to the C19-GAs, the number and prevalence of these branch pathways varying from species to species. The presence of the non 3, 13-hydroxylation branch pathway (also known as late 3, 13-hydroxylation), a pathway originating from GA12 and leading to the hydroxylated C19 GA4 has been demonstrated in many species including rice, wheat and Arabidopsis thaliana [PMID 15075394, 16160850, 2236013]. Enzymes: The reactions of this pathway are catalyzed by 2-oxoglutarate-dependent dioxygenases. The first enzyme, gibberellin 20-oxidase, catalyzes the removal of C-20, thereby forming the C19-skeleton in GA4. This enzyme performs the sequential oxidation of C-20 to the alcohol and aldehyde, followed by the removal of the C atom through formation of the 4, 10-lactone ring. The alcohol intermediate (GA15) must be in its open lactone form (free alcohol) to be catalyzed by the enzyme. It is however extracted from plants in its closed δ-lactone form (gibberellin A15 (closed lactone form)) which is no longer oxidized by GA20-oxidases. Although it is not certain whether this form occurs naturally in planta or is an artifact of the extraction procedure, it is interesting to note that spinach cell-free extracts contain an enzyme able to catalyze the conversion of the δ-lactone form to its free alcohol form. Additional oxidation reactions leading to the formation of growth-active GAs such as GA4 are performed by gibberellin 3-oxidases which, depending on the species, are varyingly regiospecific.
